Organism: Flavobacterium flevense. Proteins placed by automatic annotation (unreviewed entries).

Other members. Genes: fahA (FFL01_09170, A0A4Y4AT16)

Pathway: L-phenylalanine degradation (amino-acid degradation) in Flavobacterium flevense.
